Organism: Strongyloides venezuelensis. Proteins placed by automatic annotation (unreviewed entries).

Other members. Genes: A0A0K0F588, A0A0K0F685

Pathway: protein neddylation (protein modification) in Strongyloides venezuelensis.
